XMP biosynthesis via de novo pathway in Marinicauda algicola

Class: Purine metabolism. Proteins placed by automatic annotation (unreviewed entries).

Sub-pathway: XMP from IMP
Step 1 of 1: IMP dehydrogenase (EC 1.1.1.205). Genes: guaB (E5163_15500, A0A4V3RXS6)
  IMP + NAD(+) + H2O = XMP + NADH + H(+) [RHEA:11708]
